MapMan bin: Cellular respiration > glycolysis
Species: Helianthus annuus
Database: MapMan bin assignment (PLAZA 5.0)
Identifier: 2.1
Parent bin: Cellular respiration
Child terms with annotated genes: Cellular respiration > glycolysis > cytosolic glycolysis (46); Cellular respiration > glycolysis > methylglyoxal degradation (12)

Cellular respiration > glycolysis > cytosolic glycolysis (46):
HanXRQChr01g0006531, HanXRQChr01g0006541, HanXRQChr01g0021491, HanXRQChr01g0028911, HanXRQChr03g0064801, HanXRQChr03g0078011, HanXRQChr03g0084911, HanXRQChr04g0111111, HanXRQChr05g0135571, HanXRQChr05g0160531, HanXRQChr06g0172111, HanXRQChr06g0184891, HanXRQChr07g0186531, HanXRQChr07g0190021, HanXRQChr08g0207371, HanXRQChr08g0215681, HanXRQChr08g0216771, HanXRQChr08g0223231, HanXRQChr09g0259651, HanXRQChr09g0272941, HanXRQChr10g0296281, HanXRQChr10g0310151, HanXRQChr12g0372271, HanXRQChr12g0379791, HanXRQChr13g0394831,
HanXRQChr13g0402651, HanXRQChr14g0427931, HanXRQChr14g0428971, HanXRQChr14g0432581, HanXRQChr14g0437131, HanXRQChr14g0446491, HanXRQChr14g0446541, HanXRQChr15g0475141, HanXRQChr15g0478461, HanXRQChr15g0487051, HanXRQChr15g0488011, HanXRQChr15g0494911, HanXRQChr16g0497871, HanXRQChr16g0512491, HanXRQChr16g0516901, HanXRQChr17g0540201, HanXRQChr17g0543441, HanXRQChr17g0549561, HanXRQChr17g0549641, HanXRQChr17g0555661, HanXRQChr17g0558271

Cellular respiration > glycolysis > methylglyoxal degradation (12):
HanXRQChr05g0129471, HanXRQChr15g0493441, HanXRQChr14g0453201, HanXRQChr11g0346211, HanXRQChr12g0380021, HanXRQChr01g0019511, HanXRQChr13g0419841, HanXRQChr03g0061451, HanXRQChr09g0238901, HanXRQChr14g0460961, HanXRQChr02g0049911, HanXRQChr03g0089271
